Organism: Pelistega suis. Proteins placed by automatic annotation (unreviewed entries).

Sub-pathway: 5-phospho-alpha-D-ribose 1-diphosphate from D-ribose 5-phosphate (route I)
Step 1 of 1: ribose-phosphate diphosphokinase (EC 2.7.6.1). Genes: prs (HKX39_07160, A0A849P8U3)
  D-ribose 5-phosphate + ATP = 5-phospho-alpha-D-ribose 1-diphosphate + AMP + H(+) [RHEA:15609]

Pathway: 5-phospho-alpha-D-ribose 1-diphosphate biosynthesis (metabolic intermediate biosynthesis) in Pelistega suis.
